Peptidoglycan biosynthesis - Flammeovirgaceae bacterium
KEGG pathway fbt00550
Organism: Flammeovirgaceae bacterium (Prokaryotes > Bacteria > Bacteroidota > unclassified Flammeovirgaceae)
The steps and any description are KEGG's general ones. This genome's genes are matched to them by orthology.
Class: Metabolism > Glycan biosynthesis and metabolism

[Reactions]
UDP-N-acetyl-alpha-D-glucosamine => UDP-N-acetyl-3-(1-carboxyvinyl)-D-glucosamine. Phosphoenolpyruvate + UDP-N-acetyl-alpha-D-glucosamine <=> UDP-N-acetyl-3-(1-carboxyvinyl)-D-glucosamine + Orthophosphate (R00660, EC 2.5.1.7). Catalysed by UDP-N-acetylglucosamine 1-carboxyvinyltransferase: D770_05895.
UDP-N-acetyl-3-(1-carboxyvinyl)-D-glucosamine => UDP-N-acetylmuramate. UDP-N-acetylmuramate + NAD+ <=> UDP-N-acetyl-3-(1-carboxyvinyl)-D-glucosamine + NADH + H+ (R03191, EC 1.3.1.98). Catalysed by UDP-N-acetylmuramate dehydrogenase: murB (D770_26175).
UDP-N-acetylmuramate => UDP-N-acetylmuramoyl-L-alanine. ATP + UDP-N-acetylmuramate + L-Alanine <=> ADP + Orthophosphate + UDP-N-acetylmuramoyl-L-alanine (R03193, EC 6.3.2.8). Catalysed by UDP-N-acetylmuramate--alanine ligase: murC (D770_06150).
UDP-N-acetylmuramoyl-L-alanine => UDP-N-acetylmuramoyl-L-alanyl-D-glutamate. ATP + UDP-N-acetylmuramoyl-L-alanine + D-Glutamate <=> ADP + Orthophosphate + UDP-N-acetylmuramoyl-L-alanyl-D-glutamate (R02783, EC 6.3.2.9). Catalysed by UDP-N-acetylmuramoylalanine--D-glutamate ligase: D770_06165.
UDP-N-acetylmuramoyl-L-alanyl-gamma-D-glutamyl-L-lysine + D-Alanyl-D-alanine => UDPMurNAc(oyl-L-Ala-D-gamma-Glu-L-Lys-D-Ala-D-Ala). ATP + UDP-N-acetylmuramoyl-L-alanyl-gamma-D-glutamyl-L-lysine + D-Alanyl-D-alanine <=> ADP + Orthophosphate + UDPMurNAc(oyl-L-Ala-D-gamma-Glu-L-Lys-D-Ala-D-Ala) (R04573, EC 6.3.2.10). Catalysed by Alr-MurF fusion protein: D770_12705; UDP-N-acetylmuramoyl-tripeptide--D-alanyl-D-alanine ligase: D770_12985.
UDPMurNAc(oyl-L-Ala-D-gamma-Glu-L-Lys-D-Ala-D-Ala) + di-trans,poly-cis-Undecaprenyl phosphate => MurAc(oyl-L-Ala-D-gamma-Glu-L-Lys-D-Ala-D-Ala)-diphospho-undecaprenol. UDPMurNAc(oyl-L-Ala-D-gamma-Glu-L-Lys-D-Ala-D-Ala) + di-trans,poly-cis-Undecaprenyl phosphate <=> UMP + MurAc(oyl-L-Ala-D-gamma-Glu-L-Lys-D-Ala-D-Ala)-diphospho-undecaprenol (R05629, EC 2.7.8.13). Catalysed by phospho-N-acetylmuramoyl-pentapeptide-transferase: mraY (D770_06170).
MurAc(oyl-L-Ala-D-gamma-Glu-L-Lys-D-Ala-D-Ala)-diphospho-undecaprenol => Undecaprenyl-diphospho-N-acetylmuramoyl-(N-acetylglucosamine)-L-alanyl-gamma-D-glutamyl-L-lysyl-D-alanyl-D-alanine. MurAc(oyl-L-Ala-D-gamma-Glu-L-Lys-D-Ala-D-Ala)-diphospho-undecaprenol + UDP-N-acetyl-alpha-D-glucosamine <=> Undecaprenyl-diphospho-N-acetylmuramoyl-(N-acetylglucosamine)-L-alanyl-gamma-D-glutamyl-L-lysyl-D-alanyl-D-alanine + UDP (R05662, EC 2.4.1.227). Catalysed by UDP-N-acetylglucosamine--N-acetylmuramyl-(pentapeptide) pyrophosphoryl-undecaprenol N-acetylglucosamine transferase: D770_06155.
UDP-N-acetylmuramoyl-L-alanyl-D-glutamate => UDP-N-acetylmuramoyl-L-alanyl-gamma-D-glutamyl-meso-2,6-diaminopimelate. ATP + UDP-N-acetylmuramoyl-L-alanyl-D-glutamate + meso-2,6-Diaminoheptanedioate <=> ADP + Orthophosphate + UDP-N-acetylmuramoyl-L-alanyl-gamma-D-glutamyl-meso-2,6-diaminopimelate (R02788, EC 6.3.2.13). Catalysed by UDP-N-acetylmuramoyl-L-alanyl-D-glutamate--2,6-diaminopimelate ligase: murE (D770_06175).
UDP-N-acetylmuramoyl-L-alanyl-gamma-D-glutamyl-meso-2,6-diaminopimelate + D-Alanyl-D-alanine => UDP-N-acetylmuramoyl-L-alanyl-D-glutamyl-6-carboxy-L-lysyl-D-alanyl-D-alanine. ATP + UDP-N-acetylmuramoyl-L-alanyl-gamma-D-glutamyl-meso-2,6-diaminopimelate + D-Alanyl-D-alanine <=> ADP + Orthophosphate + UDP-N-acetylmuramoyl-L-alanyl-D-glutamyl-6-carboxy-L-lysyl-D-alanyl-D-alanine (R04617, EC 6.3.2.10). Catalysed by Alr-MurF fusion protein: D770_12705; UDP-N-acetylmuramoyl-tripeptide--D-alanyl-D-alanine ligase: D770_12985.
UDP-N-acetylmuramoyl-L-alanyl-D-glutamyl-6-carboxy-L-lysyl-D-alanyl-D-alanine + di-trans,poly-cis-Undecaprenyl phosphate => Undecaprenyl-diphospho-N-acetylmuramoyl-L-alanyl-D-glutamyl-meso-2,6-diaminopimeloyl-D-alanyl-D-alanine. UDP-N-acetylmuramoyl-L-alanyl-D-glutamyl-6-carboxy-L-lysyl-D-alanyl-D-alanine + di-trans,poly-cis-Undecaprenyl phosphate <=> UMP + Undecaprenyl-diphospho-N-acetylmuramoyl-L-alanyl-D-glutamyl-meso-2,6-diaminopimeloyl-D-alanyl-D-alanine (R05630, EC 2.7.8.13). Catalysed by phospho-N-acetylmuramoyl-pentapeptide-transferase: mraY.
Undecaprenyl-diphospho-N-acetylmuramoyl-L-alanyl-D-glutamyl-meso-2,6-diaminopimeloyl-D-alanyl-D-alanine => Undecaprenyl-diphospho-N-acetylmuramoyl-(N-acetylglucosamine)-L-alanyl-D-glutamyl-meso-2,6-diaminopimeloyl-D-alanyl-D-alanine. Undecaprenyl-diphospho-N-acetylmuramoyl-L-alanyl-D-glutamyl-meso-2,6-diaminopimeloyl-D-alanyl-D-alanine + UDP-N-acetyl-alpha-D-glucosamine <=> Undecaprenyl-diphospho-N-acetylmuramoyl-(N-acetylglucosamine)-L-alanyl-D-glutamyl-meso-2,6-diaminopimeloyl-D-alanyl-D-alanine + UDP (R05032, EC 2.4.1.227). Catalysed by UDP-N-acetylglucosamine--N-acetylmuramyl-(pentapeptide) pyrophosphoryl-undecaprenol N-acetylglucosamine transferase: D770_06155.
UDP-N-acetyl-3-(1-carboxyvinyl)-D-glucosamine => UDP-N-acetylmuramate. UDP-N-acetylmuramate + NADP+ <=> UDP-N-acetyl-3-(1-carboxyvinyl)-D-glucosamine + NADPH + H+ (R03192, EC 1.3.1.98). Catalysed by UDP-N-acetylmuramate dehydrogenase: murB.
D-Alanine <=> D-Alanyl-D-alanine. ATP + 2 D-Alanine <=> ADP + Orthophosphate + D-Alanyl-D-alanine (R01150, EC 6.3.2.4). Catalysed by D-alanine-D-alanine ligase: D770_24970.
trans,trans-Farnesyl diphosphate => di-trans,poly-cis-Undecaprenyl diphosphate. trans,trans-Farnesyl diphosphate + 8 Isopentenyl diphosphate <=> di-trans,poly-cis-Undecaprenyl diphosphate + 8 Diphosphate (R06447, EC 2.5.1.31). Catalysed by undecaprenyl diphosphate synthase: D770_17455.
di-trans,poly-cis-Undecaprenyl diphosphate => di-trans,poly-cis-Undecaprenyl phosphate. di-trans,poly-cis-Undecaprenyl diphosphate + H2O <=> di-trans,poly-cis-Undecaprenyl phosphate + Orthophosphate (R05627, EC 3.6.1.27). Catalysed by undecaprenyl-diphosphatase: D770_16225; undecaprenyl-diphosphatase: D770_08540.

[Other genes on the map]
D770_06180: peptidoglycan glycosyltransferase [K03587; EC 3.4.16.4]
D770_06160: cell division protein [K03588; EC 2.4.99.28]
D770_00455: membrane carboxypeptidase\/penicillin-binding protein [K05366; EC 2.4.99.28, 3.4.16.4]
D770_03135: bifunctional transglycosylase\/transpeptidase penicillin-binding protein [K05366; EC 2.4.99.28, 3.4.16.4]
D770_13935: membrane carboxypeptidase\/penicillin-binding protein [K05366; EC 2.4.99.28, 3.4.16.4]
D770_03990: penicillin-binding protein 1C [K05367; EC 2.4.99.28]
D770_17510: penicillin-binding protein 2 [K05515; EC 3.4.16.4]
D770_17505: rod shape-determining protein roda [K05837; EC 2.4.99.28]
D770_19785: peptidase S13 D-Ala-D-Ala carboxypeptidase C [K07259; EC 3.4.16.4, 3.4.21.-]
D770_24470: beta-N-acetylglucosaminidase [K21469; EC 3.4.16.4]
